Spliceosome - Lonchura striata (white-rumped munia)
KEGG pathway lsr03040
Organism: Lonchura striata (white-rumped munia) (Eukaryotes > Animals > Birds > Passeriformes)
Projected from a reference pathway through KEGG orthologs, so not all of it need apply to this organism.
Class: Genetic Information Processing > Transcription

[Genes]
- 116183350: U1 spliceosomal RNA [K14276]
- 116183512: U1 spliceosomal RNA [K14276]
- 116183513: U1 spliceosomal RNA [K14276]
- 116183514: U1 spliceosomal RNA [K14276]
- 116183523: U1 spliceosomal RNA [K14276]
- 116183526: U1 spliceosomal RNA [K14276]
- 116183527: U1 spliceosomal RNA [K14276]
- 116183528: U1 spliceosomal RNA [K14276]
- 116183515: U2 spliceosomal RNA [K14277]
- 116183921: U2 spliceosomal RNA [K14277]
- 116184345: U2 spliceosomal RNA [K14277]
- 116184358: U2 spliceosomal RNA [K14277]
- 116184202: U4 spliceosomal RNA [K14278]
- 116184203: U4 spliceosomal RNA [K14278]
- 116183932: U5 spliceosomal RNA [K14279]
- 116183937: U5 spliceosomal RNA [K14279]
- 116183938: U5 spliceosomal RNA [K14279]
- 116183939: U5 spliceosomal RNA [K14279]
- 116183351: U6 spliceosomal RNA [K14280]
- 116184284: U6 spliceosomal RNA [K14280]
- 116184510: U6 spliceosomal RNA [K14280]
- 116184540: U6 spliceosomal RNA [K14280]
- 116184541: U6 spliceosomal RNA [K14280]
- SF1 (110477368): splicing factor 1 [K13095]
- U2AF1 (110479442): splicing factor U2AF 35 kDa subunit isoform X1 [K12836]
- U2AF2 (110480172): splicing factor U2AF 65 kDa subunit [K12837]
- DDX46 (110481081): probable ATP-dependent RNA helicase DDX46 [K12811; EC 5.6.2.7]
- 110483887: spliceosome RNA helicase DDX39B [K12812; EC 5.6.2.7]
- DDX23 (110480388): probable ATP-dependent RNA helicase DDX23 isoform X1 [K12858; EC 5.6.2.7]
- SNRNP200 (110478258): U5 small nuclear ribonucleoprotein 200 kDa helicase [K12854; EC 5.6.2.6]
- EFTUD2 (110475623): 116 kDa U5 small nuclear ribonucleoprotein component [K12852]
- 110482312: pre-mRNA-splicing factor ATP-dependent RNA helicase DHX16 [K12813; EC 5.6.2.6]
- CWC25 (110479488): pre-mRNA-splicing factor CWC25 homolog [K28450]
- YJU2 (110479121): splicing factor YJU2 [K28527]
- DHX38 (110468757): pre-mRNA-splicing factor ATP-dependent RNA helicase PRP16 isoform X1 [K12815; EC 5.6.2.6]
- CDC40 (110483687): pre-mRNA-processing factor 17 [K12816]
- PRPF18 (110470935): pre-mRNA-splicing factor 18 isoform X1 [K12817]
- SLU7 (110481084): pre-mRNA-splicing factor SLU7 isoform X1 [K12819]
- DHX8 (110471818): ATP-dependent RNA helicase DHX8 isoform X1 [K12818; EC 5.6.2.6]
- DHX15 (110484054): ATP-dependent RNA helicase DHX15 [K12820; EC 5.6.2.6]
- SNRPB (110476161): small nuclear ribonucleoprotein-associated proteins B and B' [K11086]
- SNRPD1 (110483366): small nuclear ribonucleoprotein Sm D1 [K11087]
- SNRPD3 (110481324): small nuclear ribonucleoprotein Sm D3 [K11088]
- SNRPE (110475002): small nuclear ribonucleoprotein E [K11097]
- SNRPF (110469385): LOW QUALITY PROTEIN: small nuclear ribonucleoprotein F [K11098]
- SNRPG (110478618): small nuclear ribonucleoprotein G [K11099]
- SNRNP70 (110481263): U1 small nuclear ribonucleoprotein 70 kDa [K11093]
- SNRPA (110481749): U1 small nuclear ribonucleoprotein A isoform X1 [K11091]
- 116184421: LOW QUALITY PROTEIN: U2 small nuclear ribonucleoprotein B''-like [K11091]
- SNRPC (110473428): U1 small nuclear ribonucleoprotein C isoform X1 [K11095]
- PRPF40A (110473134): pre-mRNA-processing factor 40 homolog A isoform X1 [K12821]
- RBM25 (110472140): RNA-binding protein 25 isoform X1 [K12822]
- DDX5 (110474209): probable ATP-dependent RNA helicase DDX5 isoform X1 [K12823; EC 5.6.2.7]
- TCERG1 (110477363): transcription elongation regulator 1 isoform X1 [K12824]
- SNRPA1 (110482956): U2 small nuclear ribonucleoprotein A' [K11092]
- SNRPB2 (110482928): U2 small nuclear ribonucleoprotein B'' [K11094]
- SF3A1 (110474139): splicing factor 3A subunit 1 isoform X1 [K12825]
- SF3A2 (110469519): splicing factor 3A subunit 2 [K12826]
- SF3A3 (110484230): splicing factor 3A subunit 3 [K12827]
- SF3B1 (110484613): splicing factor 3B subunit 1 isoform X1 [K12828]
- SF3B2 (110480574): splicing factor 3B subunit 2 [K12829]
- SF3B3 (110476277): splicing factor 3B subunit 3 [K12830]
- SF3B4 (110476812): splicing factor 3B subunit 4 [K12831]
- SF3B5 (110483297): splicing factor 3B subunit 5 [K12832]
- SF3B6 (110470267): splicing factor 3B subunit 6 [K12833]
- PHF5A (110483154): PHD finger-like domain-containing protein 5A [K12834]
- DDX42 (110474822): ATP-dependent RNA helicase DDX42 [K12835; EC 5.6.2.7]
- PUF60 (110478063): poly(U)-binding-splicing factor PUF60 isoform X1 [K12838]
- SMNDC1 (110473623): survival of motor neuron-related-splicing factor 30 [K12839]
- RBM17 (110470913): splicing factor 45 isoform X1 [K12840]
- CHERP (110475741): calcium homeostasis endoplasmic reticulum protein isoform X1 [K12841]
- U2SURP (110473933): U2 snRNP-associated SURP motif-containing protein isoform X1 [K12842]
- RP9 (110483367): retinitis pigmentosa 9 protein [K19604]
- LSM3 (110471382): U6 snRNA-associated Sm-like protein LSm3 [K12622]
- LSM4 (110478478): U6 snRNA-associated Sm-like protein LSm4 [K12623]
- LSM5 (110479134): U6 snRNA-associated Sm-like protein LSm5 [K12624]
- LSM6 (110480900): U6 snRNA-associated Sm-like protein LSm6 [K12625]
- LSM7 (110469489): U6 snRNA-associated Sm-like protein LSm7 [K12626]
- LSM8 (110483506): LSM8 homolog, U6 small nuclear RNA associated [K12627]
- PRPF3 (110476825): U4/U6 small nuclear ribonucleoprotein Prp3 [K12843]
- PRPF4 (110472210): U4/U6 small nuclear ribonucleoprotein Prp4 [K12662]
- PPIH (110472236): peptidyl-prolyl cis-trans isomerase H isoform X1 [K09567; EC 5.2.1.8]
- PRPF31 (110482831): U4/U6 small nuclear ribonucleoprotein Prp31 [K12844]
- SNU13 (110483117): NHP2-like protein 1 [K12845]
- PRPF6 (110468962): pre-mRNA-processing factor 6 [K12855]
- PRPF8 (110482094): pre-mRNA-processing-splicing factor 8 [K12856]
- SNRNP40 (110469546): U5 small nuclear ribonucleoprotein 40 kDa protein [K12857]
- TXNL4A (110483437): thioredoxin-like protein 4A [K12859]
- SNRNP27 (110478620): U4/U6.U5 small nuclear ribonucleoprotein 27 kDa protein [K12846]
- USP39 (110478615): ubiquitin carboxyl-terminal hydrolase 39 [K12847]
- SART1 (110480567): U4/U6.U5 tri-snRNP-associated protein 1 [K11984]
- ZMAT2 (110471327): zinc finger matrin-type protein 2 [K12848]
- PRPF38A (110470608): pre-mRNA-splicing factor 38A [K12849]
- PRPF38B (110479656): pre-mRNA-splicing factor 38B [K12850]
- PRPF19 (110484943): pre-mRNA-processing factor 19 [K10599; EC 2.3.2.27]
- CDC5L (110468942): cell division cycle 5-like protein [K12860]
- BCAS2 (110473074): pre-mRNA-splicing factor SPF27 [K12861]
- PLRG1 (110470501): pleiotropic regulator 1 [K12862]
- CWC15 (110478397): spliceosome-associated protein CWC15 homolog [K12863]
- CTNNBL1 (110479797): beta-catenin-like protein 1 [K12864]
- HSPA8 (110476561): heat shock cognate 71 kDa protein [K03283]
- WBP11 (110483121): WW domain-binding protein 11 [K12866]
- SNW1 (110477255): SNW domain-containing protein 1 [K06063]
- SYF2 (110472873): pre-mRNA-splicing factor SYF2 [K12868]
- CRNKL1 (110477517): crooked neck-like protein 1 [K12869]
- 110482960: LOW QUALITY PROTEIN: crooked neck-like protein 1 [K12869]
- ISY1 (110470664): pre-mRNA-splicing factor ISY1 homolog isoform X1 [K12870]
- PPIL1 (110480036): peptidyl-prolyl cis-trans isomerase-like 1 [K12733; EC 5.2.1.8]
- PPIE (110475313): peptidyl-prolyl cis-trans isomerase E [K09564; EC 5.2.1.8]
- CCDC12 (110476934): coiled-coil domain-containing protein 12 isoform X1 [K12871]
- RBM22 (110482751): pre-mRNA-splicing factor RBM22 [K12872]
- BUD31 (110481175): protein BUD31 homolog [K12873]
- AQR (110475284): RNA helicase aquarius [K12874]
- BUD13 (110470478): BUD13 homolog isoform X2 [K13106]
- 110477970: RNA-binding motif protein, X-linked 2-like [K13107]
- RBMX2 (110480094): RNA-binding motif protein, X-linked 2 [K13107]
- SNIP1 (110484275): smad nuclear-interacting protein 1 [K13108]
- EIF4A3 (110474849): eukaryotic initiation factor 4A-III [K13025; EC 5.6.2.7]
- CASC3 (110471866): protein CASC3 isoform X1 [K14323]
- 110467861: RNA-binding protein 8A [K12876]
- 110467863: RNA-binding protein 8A [K12876]
- MAGOH (110470175): protein mago nashi homolog [K12877]
- THOC1 (110482377): THO complex subunit 1 isoform X1 [K12878]
- THOC2 (110480493): THO complex subunit 2 isoform X2 [K12879]
- THOC3 (110470796): THO complex subunit 3 [K12880]
- ALYREF (110472418): THO complex subunit 4 [K12881]
- THOC5 (110474145): THO complex subunit 5 homolog isoform X1 [K13174]
- THOC6 (110482389): THO complex subunit 6 homolog [K13175]
- THOC7 (110474109): THO complex subunit 7 homolog isoform X1 [K13176]
- NCBP1 (110474051): nuclear cap-binding protein subunit 1 [K12882]
- 110472684: nuclear cap-binding protein subunit 2 isoform X1 [K12883]
- NCBP2 (110473885): nuclear cap-binding protein subunit 2 [K12883]
- HNRNPA1 (110479592): heterogeneous nuclear ribonucleoprotein A1 isoform X1 [K12741]
- HNRNPA3 (110482857): heterogeneous nuclear ribonucleoprotein A3 isoform X1 [K12741]
- HNRNPC (110481131): heterogeneous nuclear ribonucleoprotein C isoform X1 [K12884]
- RBMX (110476873): RNA-binding motif protein, X chromosome isoform X1 [K12885]
- HNRNPK (110472601): heterogeneous nuclear ribonucleoprotein K isoform X1 [K12886]
- HNRNPM (110479128): heterogeneous nuclear ribonucleoprotein M isoform X1 [K12887]
- HNRNPU (110481702): heterogeneous nuclear ribonucleoprotein U [K12888]
- SRSF1 (110471945): serine/arginine-rich splicing factor 1 [K12890]
- SRSF2 (110479604): serine/arginine-rich splicing factor 2 [K12891]
- SRSF3 (110473041): serine/arginine-rich splicing factor 3 [K12892]
- SRSF4 (110469530): serine/arginine-rich splicing factor 4 [K12893]
- 110474003: serine/arginine-rich splicing factor 5 [K12893]
- SRSF5 (110476082): serine/arginine-rich splicing factor 5 isoform X1 [K12893]
- SRSF6 (110480272): serine/arginine-rich splicing factor 6 [K12893]
- 110474841: serine/arginine-rich splicing factor 7 isoform X1 [K12896]
- SRSF7 (110474844): serine/arginine-rich splicing factor 7 [K12896]
- TRA2A (110474656): transformer-2 protein homolog alpha isoform X1 [K12897]
- TRA2B (110476473): transformer-2 protein homolog beta isoform X1 [K12897]
- SRSF10 (110483991): serine/arginine-rich splicing factor 10 isoform X1 [K12900]
